One subsystem of AGORA2 Acetanaerobacterium elongatum CGMCC 1 5012, a genome-scale metabolic model of Acetanaerobacterium elongatum CGMCC 1 5012, version 2.01: 146 reactions and 15 genes.

- 14-methyl-hexa-decanoyl-ACP + CoA <-> acyl carrier protein + fa12coa,Anteiso-C17:0 CoA Anteisoheptadecanoyl-CoA in the cytosol. 14-methyl-hexa-decanoyl-ACP[acyl-carrier-protein] transferase (EC 2.3.1.180), encoded by BLR50_RS11455.
- 2-methylbutanoyl-CoA(4-) + acyl carrier protein <-> 2-methylbutanoyl-ACP,2-methylbutyryl-ACP + CoA in the cytosol. 2-methylbutanoyl-CoA[acyl-carrier-protein] transferase (EC 2.3.1.180), encoded by BLR50_RS11455.
- 12-methyl-tetra-decanoyl-ACP + CoA <-> acyl carrier protein + fa4coa,Anteiso-C15:0 CoA Anteisopentadecanoyl-CoA in the cytosol. 12-methyl-tetra-decanoyl-ACP[acyl-carrier-protein] transferase (EC 2.3.1.180), encoded by BLR50_RS11455.
- acyl carrier protein + isobutyryl-CoA(4-) <-> 2-methylpropionyl-ACP,isobutyryl-ACP + CoA in the cytosol. 2-methylpropionyl-CoA[acyl-carrier-protein] transferase (EC 2.3.1.180), encoded by BLR50_RS11455.
- 14-methyl-pentadecanoyl-ACP + CoA <-> acyl carrier protein + fa6coa,Iso-C16:0 CoA Isohexadecanoyl-CoA in the cytosol. 14-methyl-pentadecanoyl-ACP[acyl-carrier-protein] transferase (EC 2.3.1.180), encoded by BLR50_RS11455.
- 15-methyl-hexa-decanoyl-ACP + CoA <-> acyl carrier protein + fa11coa, Iso-C17:0 CoA Isoheptadecanoyl-CoA in the cytosol. 15-methyl-hexa-decanoyl-ACP[acyl-carrier-protein] transferase (EC 2.3.1.180), encoded by BLR50_RS11455.
- 13-methyl-tetra-decanoyl-ACP + CoA <-> acyl carrier protein + fa3coa,Iso-C15:0 CoA Isopentadecanoyl-CoA in the cytosol. 13-methyl-tetra-decanoyl-ACP[acyl-carrier-protein] transferase (EC 2.3.1.180), encoded by BLR50_RS11455.
- 12-methyl-tridecanoyl-ACP + CoA <-> acyl carrier protein + fa1coa,Iso-C14:0 CoA Isotetradecanoyl-CoA in the cytosol. 12-methyl-tridecanoyl-ACP[acyl-carrier-protein] transferase (EC 2.3.1.180), encoded by BLR50_RS11455.
- acyl carrier protein + Isovaleryl-CoA <-> 3-methylbutanoyl-ACP,isovaleryl-ACP + CoA in the cytosol. 3-methylbutanoyl-CoA[acyl-carrier-protein] transferase (EC 2.3.1.180), encoded by BLR50_RS11455.
- CoA + Palmitoyl-ACP (n-C16:0ACP) <-> acyl carrier protein + Palmitoyl-CoA (n-C16:0CoA) in the cytosol. hexadecanoyl-ACP[acyl-carrier-protein] transferase (EC 2.3.1.180), encoded by BLR50_RS11455.
- CoA + Octadecanoyl-ACP (n-C18:0ACP) <-> acyl carrier protein + Stearoyl-CoA (n-C18:0CoA) in the cytosol. stearyl-ACP[acyl-carrier-protein] transferase (EC 2.3.1.180), encoded by BLR50_RS11455.
- CoA + Myristoyl-ACP (n-C14:0ACP) <-> acyl carrier protein + Tetradecanoyl-CoA (n-C14:0CoA) in the cytosol. tetradecanoyl-ACP[acyl-carrier-protein] transferase (EC 2.3.1.180), encoded by BLR50_RS11455.
- 1-tetradecanoyl-sn-glycerol 3-phosphate + Tetradecanoyl-CoA (n-C14:0CoA) -> CoA + 1,2-ditetradecanoyl-sn-glycerol 3-phosphate in the cytosol. myristoyl-1-acylglycerol-3-phosphate O-acyltransferase (EC 2.3.1.51), encoded by BLR50_RS07245.
- CTP + H+ + 1,2-ditetradecanoyl-sn-glycerol 3-phosphate -> CDP-1,2-ditetradecanoylglycerol + Diphosphate in the cytosol. CDP-diacylglycerol synthetase (n-C14:0) (EC 2.7.7.41), encoded by BLR50_RS08455.
- CDP-1,2-ditetradecanoylglycerol + Glycerol 3-phosphate -> CMP + H+ + Phosphatidylglycerophosphate (ditetradecanoyl, n-C14:0) in the cytosol. Phosphatidylglycerol synthase (n-C14:0) (EC 2.7.8.5), encoded by BLR50_RS01635 or BLR50_RS01270 or BLR50_RS02660.
- 1-octadecanoyl-sn-glycerol 3-phosphate + Stearoyl-CoA (n-C18:0CoA) -> CoA + 1,2-dioctadecanoyl-sn-glycerol 3-phosphate in the cytosol. stearoyl-1-acylglycerol-3-phosphate O-acyltransferase (EC 2.3.1.51), encoded by BLR50_RS07245.
- CTP + H+ + 1,2-dioctadecanoyl-sn-glycerol 3-phosphate -> CDP-1,2-dioctadecanoylglycerol + Diphosphate in the cytosol. CDP-diacylglycerol synthetase (n-C18:0) (EC 2.7.7.41), encoded by BLR50_RS08455.
- CDP-1,2-dioctadecanoylglycerol + Glycerol 3-phosphate -> CMP + H+ + Phosphatidylglycerophosphate (dioctadecanoyl, n-C18:0) in the cytosol. Phosphatidylglycerol synthase (n-C18:0) (EC 2.7.8.5), encoded by BLR50_RS01270 or BLR50_RS02660 or BLR50_RS01635.
- H2O + Phosphatidylglycerophosphate (dioctadecanoyl, n-C18:0) -> Phosphatidylglycerol (dioctadecanoyl, n-C18:0) + phosphate in the cytosol. phosphatidylglycerol phosphate phosphatase (n-C18:0) (EC 3.1.3.27), no gene assigned.
- 2 Phosphatidylglycerol (dioctadecanoyl, n-C18:0) <-> cardiolipin (tetraoctadecanoyl, n-C18:0) + Glycerol in the cytosol. stearoyl-cardiolipin synthase (EC 2.7.8.-), no gene assigned.
- 2 Phosphatidylglycerol (14-methyl-hexadecanoyl, anteiso-C17) <-> cardiolipin (14-methyl-hexadecanoyl, anteiso-C17) + Glycerol in the cytosol. anteisoheptadecanoyl-cardiolipin synthase (EC 2.7.8.-), no gene assigned.
- 2 Phosphatidylglycerol (15-methyl-hexadecanoyl, iso-C17) <-> cardiolipin (15-methyl-hexadecanoyl, iso-C17) + Glycerol in the cytosol. isoheptadecanoyl-cardiolipin synthase (EC 2.7.8.-), no gene assigned.
- ATP + Glycerol -> ADP + Glycerol 3-phosphate + H+ in the cytosol. Glycerol Kinase (EC 2.7.1.30), encoded by BLR50_RS02655 or BLR50_RS13945.
- Dodecanoyl-ACP (n-C12:0ACP) + Glycerol 3-phosphate -> 1-acyl-sn-glycerol 3-phosphate(2-) + acyl carrier protein in the cytosol. glycerol-3-phosphate acyltransferase (C12:0) (EC 2.3.1.15), encoded by BLR50_RS10510 and BLR50_RS03325.
- 1-acyl-sn-glycerol 3-phosphate(2-) + Dodecanoyl-ACP (n-C12:0ACP) -> acyl carrier protein + 1,2-didodecanoyl-sn-glycerol 3-phosphate in the cytosol. 1-tetradecanoyl-sn-glycerol 3-phosphate O-acyltransferase (n-C12:0) (EC 2.3.1.51), encoded by BLR50_RS07245.
- CTP + H+ + 1,2-didodecanoyl-sn-glycerol 3-phosphate -> CDP-1,2-didodecanoylglycerol + Diphosphate in the cytosol. CDP-diacylglycerol synthetase (n-C12:0) (EC 2.7.7.41), encoded by BLR50_RS08455.
- CDP-1,2-didodecanoylglycerol + Glycerol 3-phosphate -> CMP + H+ + Phosphatidylglycerophosphate (didodecanoyl, n-C12:0) in the cytosol. Phosphatidylglycerol synthase (n-C12:0) (EC 2.7.8.5), encoded by BLR50_RS01635 or BLR50_RS01270 or BLR50_RS02660.
- 1-acyl-sn-glycerol 3-phosphate(2-) + H2O -> laurate + Glycerol 3-phosphate + H+ in the cytosol. Lysophospholipase L1 (2-acylglycerophosphotidate, n-C12:0) (EC 3.1.1.5), encoded by BLR50_RS05410.
- Glycerol 3-phosphate + Myristoyl-ACP (n-C14:0ACP) -> 1-tetradecanoyl-sn-glycerol 3-phosphate + acyl carrier protein in the cytosol. glycerol-3-phosphate acyltransferase (C14:0) (EC 2.3.1.15), encoded by BLR50_RS03325 and BLR50_RS10510.
- 1-tetradecanoyl-sn-glycerol 3-phosphate + Myristoyl-ACP (n-C14:0ACP) -> acyl carrier protein + 1,2-ditetradecanoyl-sn-glycerol 3-phosphate in the cytosol. 1-tetradecanoyl-sn-glycerol 3-phosphate O-acyltransferase (n-C14:0) (EC 2.3.1.51), encoded by BLR50_RS07245.
- 1-tetradecanoyl-sn-glycerol 3-phosphate + H2O -> Glycerol 3-phosphate + H+ + tetradecanoate (n-C14:0) in the cytosol. Lysophospholipase L1 (2-acylglycerophosphotidate, n-C14:0) (EC 3.1.1.5), encoded by BLR50_RS05410.
- Glycerol 3-phosphate + cis-tetradec-7-enoyl-[acyl-carrier protein] (n-C14:1) -> 1-tetradec-7-enoyl-sn-glycerol 3-phosphate + acyl carrier protein in the cytosol. glycerol-3-phosphate acyltransferase (C14:1) (EC 2.3.1.15), encoded by BLR50_RS03325 and BLR50_RS10510.
- 1-tetradec-7-enoyl-sn-glycerol 3-phosphate + cis-tetradec-7-enoyl-[acyl-carrier protein] (n-C14:1) -> acyl carrier protein + 1,2-ditetradec-7-enoyl-sn-glycerol 3-phosphate in the cytosol. 1-tetradec-7-enoyl-sn-glycerol 3-phosphate O-acyltransferase (n-C14:1) (EC 2.3.1.51), encoded by BLR50_RS07245.
- CTP + H+ + 1,2-ditetradec-7-enoyl-sn-glycerol 3-phosphate -> CDP-1,2-ditetradec-7-enoylglycerol + Diphosphate in the cytosol. CDP-diacylglycerol synthetase (n-C14:1) (EC 2.7.7.41), encoded by BLR50_RS08455.
- CDP-1,2-ditetradec-7-enoylglycerol + Glycerol 3-phosphate -> CMP + H+ + Phosphatidylglycerophosphate (ditetradec-7-enoyl, n-C14:1) in the cytosol. Phosphatidylglycerol synthase (n-C14:1) (EC 2.7.8.5), encoded by BLR50_RS01270 or BLR50_RS02660 or BLR50_RS01635.
- 1-tetradec-7-enoyl-sn-glycerol 3-phosphate + H2O -> Glycerol 3-phosphate + H+ + tetradecenoate (n-C14:1) in the cytosol. Lysophospholipase L1 (2-acylglycerophosphotidate, n-C14:1) (EC 3.1.1.5), encoded by BLR50_RS05410.
- Glycerol 3-phosphate + Palmitoyl-ACP (n-C16:0ACP) -> 1-hexadecanoyl-sn-glycerol 3-phosphate + acyl carrier protein in the cytosol. glycerol-3-phosphate acyltransferase (C16:0) (EC 2.3.1.15), encoded by BLR50_RS03325 and BLR50_RS10510.
- 1-hexadecanoyl-sn-glycerol 3-phosphate + Palmitoyl-CoA (n-C16:0CoA) -> CoA + 1,2-dihexadecanoyl-sn-glycerol 3-phosphate in the cytosol. palmitoyl-1-acylglycerol-3-phosphate O-acyltransferase (EC 2.3.1.51), encoded by BLR50_RS07245.
- CTP + H+ + 1,2-dihexadecanoyl-sn-glycerol 3-phosphate -> CDP-1,2-dihexadecanoylglycerol + Diphosphate in the cytosol. CDP-diacylglycerol synthetase (n-C16:0) (EC 2.7.7.41), encoded by BLR50_RS08455.
- CDP-1,2-dihexadecanoylglycerol + Glycerol 3-phosphate -> CMP + H+ + Phosphatidylglycerophosphate (dihexadecanoyl, n-C16:0) in the cytosol. Phosphatidylglycerol synthase (n-C16:0) (EC 2.7.8.5), encoded by BLR50_RS01635 or BLR50_RS01270 or BLR50_RS02660.
- 1-hexadecanoyl-sn-glycerol 3-phosphate + Palmitoyl-ACP (n-C16:0ACP) -> acyl carrier protein + 1,2-dihexadecanoyl-sn-glycerol 3-phosphate in the cytosol. 1-hexadecanoyl-sn-glycerol 3-phosphate O-acyltransferase (n-C16:0) (EC 2.3.1.51), encoded by BLR50_RS07245.
- 1-hexadecanoyl-sn-glycerol 3-phosphate + H2O -> Glycerol 3-phosphate + H+ + Hexadecanoate (n-C16:0) in the cytosol. Lysophospholipase L1 (2-acylglycerophosphotidate, n-C16:0) (EC 3.1.1.5), encoded by BLR50_RS05410.
- Glycerol 3-phosphate + cis-hexadec-9-enoyl-[acyl-carrier protein] (n-C16:1) -> 1-hexadec-9-enoyl-sn-glycerol 3-phosphate + acyl carrier protein in the cytosol. glycerol-3-phosphate acyltransferase (C16:1) (EC 2.3.1.15), encoded by BLR50_RS10510 and BLR50_RS03325.
- 1-hexadec-9-enoyl-sn-glycerol 3-phosphate + cis-hexadec-9-enoyl-[acyl-carrier protein] (n-C16:1) -> acyl carrier protein + 1,2-dihexadec-9-enoyl-sn-glycerol 3-phosphate in the cytosol. 1-hexadec-7-enoyl-sn-glycerol 3-phosphate O-acyltransferase (n-C16:1) (EC 2.3.1.51), encoded by BLR50_RS07245.
- CTP + H+ + 1,2-dihexadec-9-enoyl-sn-glycerol 3-phosphate -> CDP-1,2-dihexadec-9-enoylglycerol + Diphosphate in the cytosol. CDP-diacylglycerol synthetase (n-C16:1) (EC 2.7.7.41), encoded by BLR50_RS08455.
- CDP-1,2-dihexadec-9-enoylglycerol + Glycerol 3-phosphate -> CMP + H+ + Phosphatidylglycerophosphate (dihexadec-9-enoyl, n-C16:1) in the cytosol. Phosphatidylglycerol synthase (n-C16:1) (EC 2.7.8.5), encoded by BLR50_RS02660 or BLR50_RS01270 or BLR50_RS01635.
- 1-hexadec-9-enoyl-sn-glycerol 3-phosphate + H2O -> Glycerol 3-phosphate + H+ + Hexadecenoate (n-C16:1) in the cytosol. Lysophospholipase L1 (2-acylglycerophosphotidate, n-C16:1) (EC 3.1.1.5), encoded by BLR50_RS05410.
- Glycerol 3-phosphate + Octadecanoyl-ACP (n-C18:0ACP) -> 1-octadecanoyl-sn-glycerol 3-phosphate + acyl carrier protein in the cytosol. glycerol-3-phosphate acyltransferase (C18:0) (EC 2.3.1.15), encoded by BLR50_RS03325 and BLR50_RS10510.
- 1-octadecanoyl-sn-glycerol 3-phosphate + Octadecanoyl-ACP (n-C18:0ACP) -> acyl carrier protein + 1,2-dioctadecanoyl-sn-glycerol 3-phosphate in the cytosol. 1-octadecanoyl-sn-glycerol 3-phosphate O-acyltransferase (n-C18:0) (EC 2.3.1.51), encoded by BLR50_RS07245.
- 1-octadecanoyl-sn-glycerol 3-phosphate + H2O -> Glycerol 3-phosphate + H+ + octadecanoate (n-C18:0) in the cytosol. Lysophospholipase L1 (2-acylglycerophosphotidate, n-C18:0) (EC 3.1.1.5), encoded by BLR50_RS05410.
- Glycerol 3-phosphate + cis-octadec-11-enoyl-[acyl-carrier protein] (n-C18:1) -> 1-octadec-11-enoyl-sn-glycerol 3-phosphate + acyl carrier protein in the cytosol. glycerol-3-phosphate acyltransferase (C18:1) (EC 2.3.1.15), encoded by BLR50_RS03325 and BLR50_RS10510.
- 1-octadec-11-enoyl-sn-glycerol 3-phosphate + cis-octadec-11-enoyl-[acyl-carrier protein] (n-C18:1) -> acyl carrier protein + 1,2-dioctadec-11-enoyl-sn-glycerol 3-phosphate in the cytosol. 1-octadec-7-enoyl-sn-glycerol 3-phosphate O-acyltransferase (n-C18:1) (EC 2.3.1.51), encoded by BLR50_RS07245.
- CTP + H+ + 1,2-dioctadec-11-enoyl-sn-glycerol 3-phosphate -> CDP-1,2-dioctadec-11-enoylglycerol + Diphosphate in the cytosol. CDP-diacylglycerol synthetase (n-C18:1) (EC 2.7.7.41), encoded by BLR50_RS08455.
- CDP-1,2-dioctadec-11-enoylglycerol + Glycerol 3-phosphate -> CMP + H+ + Phosphatidylglycerophosphate (dioctadec-11-enoyl, n-C18:1) in the cytosol. Phosphatidylglycerol synthase (n-C18:1) (EC 2.7.8.5), encoded by BLR50_RS02660 or BLR50_RS01270 or BLR50_RS01635.
- 1-octadec-11-enoyl-sn-glycerol 3-phosphate + H2O -> Glycerol 3-phosphate + H+ + octadecenoate (n-C18:1) in the cytosol. Lysophospholipase L1 (2-acylglycerophosphotidate, n-C18:1) (EC 3.1.1.5), encoded by BLR50_RS05410.
- fa4coa,Anteiso-C15:0 CoA Anteisopentadecanoyl-CoA + Glycerol 3-phosphate + H+ -> 1-anteisopentadecanoyl-sn-glycerol 3-phosphate (12-methyl-tetradecanoyl, anteiso-C15) + CoA in the cytosol. anteisopentadecanoyl-glycerol-3-phosphate O-acyltransferase (EC 2.3.1.15), encoded by BLR50_RS03325 and BLR50_RS10510.
- 1-anteisopentadecanoyl-sn-glycerol 3-phosphate (12-methyl-tetradecanoyl, anteiso-C15) + fa4coa,Anteiso-C15:0 CoA Anteisopentadecanoyl-CoA -> CoA + H+ + 1,2-dianteisopentadecanoyl-sn-glycerol 3-phosphate (12-methyl-tetradecanoyl, anteiso-C15) in the cytosol. anteisopentadecanoyl-1-acylglycerol-3-phosphate O-acyltransferase (EC 2.3.1.51), encoded by BLR50_RS07245.
- CTP + H+ + 1,2-dianteisopentadecanoyl-sn-glycerol 3-phosphate (12-methyl-tetradecanoyl, anteiso-C15) -> CDP-1,2-dianteisopentadecanoylglycerol (12-methyl-tetradecanoyl, anteiso-C15) + Diphosphate in the cytosol. anteisopentadecanoyl-phosphatidate cytidylyltransferase (EC 2.7.7.41), encoded by BLR50_RS08455.
- CDP-1,2-dianteisopentadecanoylglycerol (12-methyl-tetradecanoyl, anteiso-C15) + Glycerol 3-phosphate -> CMP + H+ + Phosphatidylglycerophosphate (12-methyl-tetradecanoyl, anteiso-C15) in the cytosol. anteisopentadecanoyl-CDPdiacylglycerolsn-glycerol-3-phosphate 3-phosphatidyltransferase (EC 2.7.8.5), encoded by BLR50_RS01635 or BLR50_RS02660 or BLR50_RS01270.
- fa12coa,Anteiso-C17:0 CoA Anteisoheptadecanoyl-CoA + Glycerol 3-phosphate -> 1-anteisoheptadecanoyl-sn-glycerol 3-phosphate (14-methyl-hexadecanoyl, anteiso-C17) + CoA in the cytosol. anteisoheptadecanoyl-glycerol-3-phosphate O-acyltransferase (EC 2.3.1.15), encoded by BLR50_RS10510 and BLR50_RS03325.
- 1-anteisoheptadecanoyl-sn-glycerol 3-phosphate (14-methyl-hexadecanoyl, anteiso-C17) + fa12coa,Anteiso-C17:0 CoA Anteisoheptadecanoyl-CoA -> CoA + 1,2-dianteisoheptadecanoyl-sn-glycerol 3-phosphate (14-methyl-hexadecanoyl, anteiso-C17) in the cytosol. anteisoheptadecanoyl-1-acylglycerol-3-phosphate O-acyltransferase (EC 2.3.1.51), encoded by BLR50_RS07245.
- CTP + H+ + 1,2-dianteisoheptadecanoyl-sn-glycerol 3-phosphate (14-methyl-hexadecanoyl, anteiso-C17) -> CDP-1,2-dianteisoheptadecanoylglycerol (14-methyl-hexadecanoyl, anteiso-C17) + Diphosphate in the cytosol. anteisoheptadecanoyl-phosphatidate cytidylyltransferase (EC 2.7.7.41), encoded by BLR50_RS08455.
- CDP-1,2-dianteisoheptadecanoylglycerol (14-methyl-hexadecanoyl, anteiso-C17) + Glycerol 3-phosphate -> CMP + H+ + Phosphatidylglycerophosphate (14-methyl-hexadecanoyl, anteiso-C17) in the cytosol. anteisoheptadecanoyl-CDPdiacylglycerolsn-glycerol-3-phosphate 3-phosphatidyltransferase (EC 2.7.8.5), encoded by BLR50_RS01635 or BLR50_RS01270 or BLR50_RS02660.
- H2O + Phosphatidylglycerophosphate (14-methyl-hexadecanoyl, anteiso-C17) -> Phosphatidylglycerol (14-methyl-hexadecanoyl, anteiso-C17) + phosphate in the cytosol. anteisoheptadecanoyl-Phosphatidylglycerophosphate phosphohydrolase (EC 3.1.3.27), no gene assigned.
- CDP-1,2-dianteisoheptadecanoylglycerol (14-methyl-hexadecanoyl, anteiso-C17) + L-serine -> CMP + H+ + Phosphatidylserine (14-methyl-hexadecanoyl, anteiso-C17) in the cytosol. anteisoheptadecanoyl-CDPdiacylglycerol-serine O-phosphatidyltransferase (EC 2.7.8.8), no gene assigned.
- H+ + Phosphatidylserine (14-methyl-hexadecanoyl, anteiso-C17) -> CO2 + Phosphatidylethanolamine (14-methyl-hexadecanoyl, anteiso-C17) in the cytosol. anteisoheptadecanoyl-phosphatidylserine decarboxylase (EC 4.1.1.65), no gene assigned.
- H2O + 1,2-dianteisoheptadecanoyl-sn-glycerol 3-phosphate (14-methyl-hexadecanoyl, anteiso-C17) -> 1,2-Dianteisoheptadecanoyl-sn-glycerol + phosphate in the cytosol. anteisoheptadecanoyl-phosphatidic acid phosphatase (EC 3.1.3.4), no gene assigned.
- 1,2-Dianteisoheptadecanoyl-sn-glycerol + UDPglucose <-> H+ + Monoglucosyl-1,2 dianteisoheptadecanoylglycerol + UDP in the cytosol. anteisoheptadecanoyl-UDP-glucosyltransferase (monoglucosyl), no gene assigned.
- Monoglucosyl-1,2 dianteisoheptadecanoylglycerol + UDPglucose <-> Diglucosyl-1,2 dianteisoheptadecanoylglycerol + H+ + UDP in the cytosol. anteisoheptadecanoyl-UDP-glucosyltransferase (diglucosyl), no gene assigned.
- 1,2-Dianteisoheptadecanoyl-sn-glycerol + ATP -> ADP + H+ + 1,2-dianteisoheptadecanoyl-sn-glycerol 3-phosphate (14-methyl-hexadecanoyl, anteiso-C17) in the cytosol. anteisoheptadecanoyl-Diacylglycerol kinase (EC 2.7.1.107), encoded by BLR50_RS06855.
- Glycerol 3-phosphate + H+ + fa1coa,Iso-C14:0 CoA Isotetradecanoyl-CoA -> 1-isotetradecanoyl-sn-glycerol 3-phosphate (12-methyl-tridecanoyl, iso-C14) + CoA in the cytosol. isotetradecanoyl-glycerol-3-phosphate O-acyltransferase (EC 2.3.1.15), encoded by BLR50_RS10510 and BLR50_RS03325.
- 1-isotetradecanoyl-sn-glycerol 3-phosphate (12-methyl-tridecanoyl, iso-C14) + fa1coa,Iso-C14:0 CoA Isotetradecanoyl-CoA -> CoA + H+ + 1,2-diisotetradecanoyl-sn-glycerol 3-phosphate (12-methyl-tridecanoyl, iso-C14) in the cytosol. isotetradecanoyl-1-acylglycerol-3-phosphate O-acyltransferase (EC 2.3.1.51), encoded by BLR50_RS07245.
- CTP + H+ + 1,2-diisotetradecanoyl-sn-glycerol 3-phosphate (12-methyl-tridecanoyl, iso-C14) -> CDP-1,2-diisotetradecanoylglycerol (12-methyl-tridecanoyl, iso-C14) + Diphosphate in the cytosol. isotetradecanoyl-phosphatidate cytidylyltransferase (EC 2.7.7.41), encoded by BLR50_RS08455.
- CDP-1,2-diisotetradecanoylglycerol (12-methyl-tridecanoyl, iso-C14) + Glycerol 3-phosphate -> CMP + H+ + Phosphatidylglycerophosphate (12-methyltridecanoyl, iso-C14) in the cytosol. isotetradecanoyl-CDPdiacylglycerolsn-glycerol-3-phosphate 3-phosphatidyltransferase (EC 2.7.8.5), encoded by BLR50_RS02660 or BLR50_RS01270 or BLR50_RS01635.
- Glycerol 3-phosphate + H+ + fa3coa,Iso-C15:0 CoA Isopentadecanoyl-CoA -> 1-isopentadecanoyl-sn-glycerol 3-phosphate (13-methyl-tetradecanoyl, iso-C15) + CoA in the cytosol. isopentadecanoyl-glycerol-3-phosphate O-acyltransferase (EC 2.3.1.15), encoded by BLR50_RS03325 and BLR50_RS10510.
- 1-isopentadecanoyl-sn-glycerol 3-phosphate (13-methyl-tetradecanoyl, iso-C15) + fa3coa,Iso-C15:0 CoA Isopentadecanoyl-CoA -> CoA + H+ + 1,2-diisopentadecanoyl-sn-glycerol 3-phosphate (13-methyl-tetradecanoyl, iso-C15) in the cytosol. isopentadecanoyl-1-acylglycerol-3-phosphate O-acyltransferase (EC 2.3.1.51), encoded by BLR50_RS07245.
- CTP + H+ + 1,2-diisopentadecanoyl-sn-glycerol 3-phosphate (13-methyl-tetradecanoyl, iso-C15) -> CDP-1,2-diisopentadecanoylglycerol (13-methyl-tetradecanoyl, iso-C15) + Diphosphate in the cytosol. isopentadecanoyl-phosphatidate cytidylyltransferase (EC 2.7.7.41), encoded by BLR50_RS08455.
- CDP-1,2-diisopentadecanoylglycerol (13-methyl-tetradecanoyl, iso-C15) + Glycerol 3-phosphate -> CMP + H+ + Phosphatidylglycerophosphate (13-methyltetradecanoyl, iso-C15) in the cytosol. isopentadecanoyl-CDPdiacylglycerolsn-glycerol-3-phosphate 3-phosphatidyltransferase (EC 2.7.8.5), encoded by BLR50_RS01270 or BLR50_RS02660 or BLR50_RS01635.
- Glycerol 3-phosphate + H+ + fa6coa,Iso-C16:0 CoA Isohexadecanoyl-CoA -> 1-isohexadecanoyl-sn-glycerol 3-phosphate (14-methyl-pentadecanoyl, iso-C16) + CoA in the cytosol. isohexadecanoyl-glycerol-3-phosphate O-acyltransferase (EC 2.3.1.15), encoded by BLR50_RS10510 and BLR50_RS03325.
- 1-isohexadecanoyl-sn-glycerol 3-phosphate (14-methyl-pentadecanoyl, iso-C16) + fa6coa,Iso-C16:0 CoA Isohexadecanoyl-CoA -> CoA + H+ + 1,2-diisohexadecanoyl-sn-glycerol 3-phosphate (14-methyl-pentadecanoyl, iso-C16) in the cytosol. isohexadecanoyl-1-acylglycerol-3-phosphate O-acyltransferase (EC 2.3.1.51), encoded by BLR50_RS07245.
- CTP + H+ + 1,2-diisohexadecanoyl-sn-glycerol 3-phosphate (14-methyl-pentadecanoyl, iso-C16) -> CDP-1,2-diisohexadecanoylglycerol (14-methyl-pentadecanoyl, iso-C16) + Diphosphate in the cytosol. isohexadecanoyl-phosphatidate cytidylyltransferase (EC 2.7.7.41), encoded by BLR50_RS08455.
- CDP-1,2-diisohexadecanoylglycerol (14-methyl-pentadecanoyl, iso-C16) + Glycerol 3-phosphate -> CMP + H+ + Phosphatidylglycerophosphate (14-methylpentadecanoyl, iso-C16) in the cytosol. isohexadecanoyl-CDPdiacylglycerolsn-glycerol-3-phosphate 3-phosphatidyltransferase (EC 2.7.8.5), encoded by BLR50_RS01270 or BLR50_RS02660 or BLR50_RS01635.
- Glycerol 3-phosphate + fa11coa, Iso-C17:0 CoA Isoheptadecanoyl-CoA -> 1-isoheptadecanoyl-sn-glycerol 3-phosphate (15-methyl-hexadecanoyl, iso-C17) + CoA in the cytosol. isoheptadecanoyl-glycerol-3-phosphate O-acyltransferase (EC 2.3.1.15), encoded by BLR50_RS03325 and BLR50_RS10510.
- 1-isoheptadecanoyl-sn-glycerol 3-phosphate (15-methyl-hexadecanoyl, iso-C17) + fa11coa, Iso-C17:0 CoA Isoheptadecanoyl-CoA -> CoA + 1,2-diisoheptadecanoyl-sn-glycerol 3-phosphate (15-methyl-hexadecanoyl, iso-C17) in the cytosol. isoheptadecanoyl-1-acylglycerol-3-phosphate O-acyltransferase (EC 2.3.1.51), encoded by BLR50_RS07245.
- CTP + H+ + 1,2-diisoheptadecanoyl-sn-glycerol 3-phosphate (15-methyl-hexadecanoyl, iso-C17) -> CDP-1,2-diisoheptadecanoylglycerol (15-methyl-hexadecanoyl, iso-C17) + Diphosphate in the cytosol. isoheptadecanoyl-phosphatidate cytidylyltransferase (EC 2.7.7.41), encoded by BLR50_RS08455.
- CDP-1,2-diisoheptadecanoylglycerol (15-methyl-hexadecanoyl, iso-C17) + Glycerol 3-phosphate -> CMP + H+ + Phosphatidylglycerophosphate (15-methyl-hexadecanoyl, iso-C17) in the cytosol. isoheptadecanoyl-CDPdiacylglycerolsn-glycerol-3-phosphate 3-phosphatidyltransferase (EC 2.7.8.5), encoded by BLR50_RS02660 or BLR50_RS01270 or BLR50_RS01635.
- H2O + Phosphatidylglycerophosphate (15-methyl-hexadecanoyl, iso-C17) -> Phosphatidylglycerol (15-methyl-hexadecanoyl, iso-C17) + phosphate in the cytosol. isoheptadecanoyl-Phosphatidylglycerophosphate phosphohydrolase (EC 3.1.3.27), no gene assigned.
- CDP-1,2-diisoheptadecanoylglycerol (15-methyl-hexadecanoyl, iso-C17) + L-serine -> CMP + H+ + Phosphatidylserine (15-methyl-hexadecanoyl, iso-C17) in the cytosol. isoheptadecanoyl-CDPdiacylglycerol-serine O-phosphatidyltransferase (EC 2.7.8.8), no gene assigned.
- H+ + Phosphatidylserine (15-methyl-hexadecanoyl, iso-C17) -> CO2 + Phosphatidylethanolamine (15-methyl-hexadecanoyl, iso-C17) in the cytosol. isoheptadecanoyl-phosphatidylserine decarboxylase (EC 4.1.1.65), no gene assigned.
- H2O + 1,2-diisoheptadecanoyl-sn-glycerol 3-phosphate (15-methyl-hexadecanoyl, iso-C17) -> 1,2-Diisoheptadecanoyl-sn-glycerol + phosphate in the cytosol. isoheptadecanoyl-phosphatidic acid phosphatase (EC 3.1.3.4), no gene assigned.
- 1,2-Diisoheptadecanoyl-sn-glycerol + ATP -> ADP + H+ + 1,2-diisoheptadecanoyl-sn-glycerol 3-phosphate (15-methyl-hexadecanoyl, iso-C17) in the cytosol. isoheptadecanoyl-Diacylglycerol kinase (EC 2.7.1.107), encoded by BLR50_RS06855.
- CTP + Glycerol 3-phosphate + H+ -> CDPglycerol + Diphosphate in the cytosol. glycerol-3-phosphate cytidylyltransferase (EC 2.7.7.39), no gene assigned.
- Glycerol 3-phosphate + NAD+ <-> Dihydroxyacetone phosphate + H+ + NADH in the cytosol. Glycerol-3-Phosphate Dehydrogenase (NAD) (EC 1.1.1.94), encoded by BLR50_RS03320.
- Dihydroxyacetone phosphate + H2O -> glycerone + phosphate in the cytosol. Alkaline Phosphatase (EC 3.1.3.1), encoded by BLR50_RS00015.
- Glycerol 3-phosphate + NADP+ -> Dihydroxyacetone phosphate + H+ + NADPH in the cytosol. glycerol-3-phosphate dehydrogenase (NADP) (EC 1.1.1.94), encoded by BLR50_RS03320.
- CDP-1,2-dioctadecanoylglycerol + L-serine -> CMP + H+ + phosphatidylserine (dioctadecanoyl, n-C18:0) in the cytosol. Phosphatidylserine syntase (n-C18:0) (EC 2.7.8.8), no gene assigned.
- H+ + phosphatidylserine (dioctadecanoyl, n-C18:0) -> CO2 + phosphatidylethanolamine (dioctadecanoyl, n-C18:0) in the cytosol. Phosphatidylserine decarboxylase (n-C18:0) (EC 4.1.1.65), no gene assigned.
- 1,2-Diacyl-sn-glycerol (didodecanoyl, n-C12:0) + ATP -> ADP + H+ + 1,2-didodecanoyl-sn-glycerol 3-phosphate in the cytosol. diacylglycerol kinase (n-C12:0) (EC 2.7.1.107), encoded by BLR50_RS06855.
- 1,2-Diacyl-sn-glycerol (ditetradecanoyl, n-C14:0) + ATP -> ADP + H+ + 1,2-ditetradecanoyl-sn-glycerol 3-phosphate in the cytosol. diacylglycerol kinase (n-C14:0) (EC 2.7.1.107), encoded by BLR50_RS06855.
- 1,2-Diacyl-sn-glycerol (ditetradec-7-enoyl, n-C14:1) + ATP -> ADP + H+ + 1,2-ditetradec-7-enoyl-sn-glycerol 3-phosphate in the cytosol. diacylglycerol kinase (n-C14:1) (EC 2.7.1.107), encoded by BLR50_RS06855.
- 1,2-Diacyl-sn-glycerol (dihexadecanoyl, n-C16:0) + ATP -> ADP + H+ + 1,2-dihexadecanoyl-sn-glycerol 3-phosphate in the cytosol. diacylglycerol kinase (n-C16:0) (EC 2.7.1.107), encoded by BLR50_RS06855.
- 1,2-Diacyl-sn-glycerol (dihexadec-9-enoyl, n-C16:1) + ATP -> ADP + H+ + 1,2-dihexadec-9-enoyl-sn-glycerol 3-phosphate in the cytosol. diacylglycerol kinase (n-C16:1) (EC 2.7.1.107), encoded by BLR50_RS06855.
- 1,2-Diacyl-sn-glycerol (dioctadecanoyl, n-C18:0) + ATP -> ADP + H+ + 1,2-dioctadecanoyl-sn-glycerol 3-phosphate in the cytosol. diacylglycerol kinase (n-C18:0) (EC 2.7.1.107), encoded by BLR50_RS06855.
- 1,2-Diacyl-sn-glycerol (dioctadec-11-enoyl, n-C18:1) + ATP -> ADP + H+ + 1,2-dioctadec-11-enoyl-sn-glycerol 3-phosphate in the cytosol. diacylglycerol kinase (n-C18:1) (EC 2.7.1.107), encoded by BLR50_RS06855.
- sn-Glycero-3-phosphocholine + H2O -> Choline + Glycerol 3-phosphate + H+ in the cytosol. Glycerophosphodiester Phosphodiesterase (Glycerophosphocholine) (EC 3.1.4.2, 3.1.4.46), encoded by BLR50_RS10030.
- 1,2-Dianteisopentadecanoyl-sn-glycerol + ATP -> ADP + H+ + 1,2-dianteisopentadecanoyl-sn-glycerol 3-phosphate (12-methyl-tetradecanoyl, anteiso-C15) in the cytosol. anteisopentadecanoyl-Diacylglycerol kinase (EC 2.7.1.107), encoded by BLR50_RS06855.
- 1,2-Diisohexadecanoyl-sn-glycerol + ATP -> ADP + H+ + 1,2-diisohexadecanoyl-sn-glycerol 3-phosphate (14-methyl-pentadecanoyl, iso-C16) in the cytosol. isohexadecanoyl-Diacylglycerol kinase (EC 2.7.1.107), encoded by BLR50_RS06855.
- 1,2-Diisopentadecanoyl-sn-glycerol + ATP -> ADP + H+ + 1,2-diisopentadecanoyl-sn-glycerol 3-phosphate (13-methyl-tetradecanoyl, iso-C15) in the cytosol. isopentadecanoyl-Diacylglycerol kinase (EC 2.7.1.107), encoded by BLR50_RS06855.
- 1,2-Diisotetradecanoyl-sn-glycerol + ATP -> ADP + H+ + 1,2-diisotetradecanoyl-sn-glycerol 3-phosphate (12-methyl-tridecanoyl, iso-C14) in the cytosol. isotetradecanoyl-Diacylglycerol kinase (EC 2.7.1.107), encoded by BLR50_RS06855.
- 1-Acyl-sn-glycero-3-phosphoethanolamine (n-C12:0) + H2O -> laurate + sn-Glycero-3-phosphoethanolamine + H+ in the cytosol. Lysophospholipase L1 (2-acylglycerophosphoethanolamine, n-C12:0) (EC 3.1.1.5), encoded by BLR50_RS05410.
- sn-Glycero-3-phosphoethanolamine + H2O -> Ethanolamine + Glycerol 3-phosphate + H+ in the cytosol. Glycerophosphodiester phosphodiesterase (Glycerophosphoethanolamine) (EC 3.1.4.46), encoded by BLR50_RS10030.
- 1-Acyl-sn-glycero-3-phosphoethanolamine (n-C14:0) + H2O -> sn-Glycero-3-phosphoethanolamine + H+ + tetradecanoate (n-C14:0) in the cytosol. Lysophospholipase L1 (2-acylglycerophosphoethanolamine, n-C14:0) (EC 3.1.1.5), encoded by BLR50_RS05410.
- 1-Acyl-sn-glycero-3-phosphoethanolamine (n-C14:1) + H2O -> sn-Glycero-3-phosphoethanolamine + H+ + tetradecenoate (n-C14:1) in the cytosol. Lysophospholipase L1 (2-acylglycerophosphoethanolamine, n-C14:1) (EC 3.1.1.5), encoded by BLR50_RS05410.
- 1-Acyl-sn-glycero-3-phosphoethanolamine (n-C16:0) + H2O -> sn-Glycero-3-phosphoethanolamine + H+ + Hexadecanoate (n-C16:0) in the cytosol. Lysophospholipase L1 (2-acylglycerophosphoethanolamine, n-C16:0) (EC 3.1.1.5), encoded by BLR50_RS05410.
- 1-Acyl-sn-glycero-3-phosphoethanolamine (n-C16:1) + H2O -> sn-Glycero-3-phosphoethanolamine + H+ + Hexadecenoate (n-C16:1) in the cytosol. Lysophospholipase L1 (2-acylglycerophosphoethanolamine, n-C16:1) (EC 3.1.1.5), encoded by BLR50_RS05410.
- 1-Acyl-sn-glycero-3-phosphoethanolamine (n-C18:0) + H2O -> sn-Glycero-3-phosphoethanolamine + H+ + octadecanoate (n-C18:0) in the cytosol. Lysophospholipase L1 (2-acylglycerophosphoethanolamine, n-C18:0) (EC 3.1.1.5), encoded by BLR50_RS05410.
- 1-Acyl-sn-glycero-3-phosphoethanolamine (n-C18:1) + H2O -> sn-Glycero-3-phosphoethanolamine + H+ + octadecenoate (n-C18:1) in the cytosol. Lysophospholipase L1 (2-acylglycerophosphoethanolamine, n-C18:1) (EC 3.1.1.5), encoded by BLR50_RS05410.
- 1-Acyl-sn-glycero-3-phosphoglycerol (n-C12:0) + H2O -> laurate + Glycerophosphoglycerol + H+ in the cytosol. Lysophospholipase L1 (2-acylglycerophosphoglycerol, n-C12:0) (EC 3.1.1.5), encoded by BLR50_RS05410.
- Glycerophosphoglycerol + H2O -> Glycerol 3-phosphate + Glycerol + H+ in the cytosol. Glycerophosphodiester phosphodiesterase (Glycerophosphoglycerol) (EC 3.1.4.46), encoded by BLR50_RS10030.
- 1-Acyl-sn-glycero-3-phosphoglycerol (n-C14:0) + H2O -> Glycerophosphoglycerol + H+ + tetradecanoate (n-C14:0) in the cytosol. Lysophospholipase L1 (2-acylglycerophosphoglycerol, n-C14:0) (EC 3.1.1.5), encoded by BLR50_RS05410.
- 1-Acyl-sn-glycero-3-phosphoglycerol (n-C14:1) + H2O -> Glycerophosphoglycerol + H+ + tetradecenoate (n-C14:1) in the cytosol. Lysophospholipase L1 (2-acylglycerophosphoglycerol, n-C14:1) (EC 3.1.1.5), encoded by BLR50_RS05410.
- 1-Acyl-sn-glycero-3-phosphoglycerol (n-C16:0) + H2O -> Glycerophosphoglycerol + H+ + Hexadecanoate (n-C16:0) in the cytosol. Lysophospholipase L1 (2-acylglycerophosphoglycerol, n-C16:0) (EC 3.1.1.5), encoded by BLR50_RS05410.
- 1-Acyl-sn-glycero-3-phosphoglycerol (n-C16:1) + H2O -> Glycerophosphoglycerol + H+ + Hexadecenoate (n-C16:1) in the cytosol. Lysophospholipase L1 (2-acylglycerophosphoglycerol, n-C16:1) (EC 3.1.1.5), encoded by BLR50_RS05410.
- 1-Acyl-sn-glycero-3-phosphoglycerol (n-C18:0) + H2O -> Glycerophosphoglycerol + H+ + octadecanoate (n-C18:0) in the cytosol. Lysophospholipase L1 (2-acylglycerophosphoglycerol, n-C18:0) (EC 3.1.1.5), encoded by BLR50_RS05410.
- 1-Acyl-sn-glycero-3-phosphoglycerol (n-C18:1) + H2O -> Glycerophosphoglycerol + H+ + octadecenoate (n-C18:1) in the cytosol. Lysophospholipase L1 (2-acylglycerophosphoglycerol, n-C18:1) (EC 3.1.1.5), encoded by BLR50_RS05410.
- 2-dodecanoyl-sn-glycerol 3-phosphate + H2O -> laurate + Glycerol 3-phosphate + 2 H+ in the cytosol. Lysophospholipase L2 (2-acylglycerophosphotidate, n-C12:0) (EC 3.1.1.5), encoded by BLR50_RS05410.
- 2-tetradecanoyl-sn-glycerol 3-phosphate + H2O -> Glycerol 3-phosphate + 2 H+ + tetradecanoate (n-C14:0) in the cytosol. Lysophospholipase L2 (2-acylglycerophosphotidate, n-C14:0) (EC 3.1.1.5), encoded by BLR50_RS05410.
- 2-tetradec-7-enoyl-sn-glycerol 3-phosphate + H2O -> Glycerol 3-phosphate + 2 H+ + tetradecenoate (n-C14:1) in the cytosol. Lysophospholipase L2 (2-acylglycerophosphotidate, n-C14:1) (EC 3.1.1.5), encoded by BLR50_RS05410.
- 2-hexadecanoyl-sn-glycerol 3-phosphate + H2O -> Glycerol 3-phosphate + 2 H+ + Hexadecanoate (n-C16:0) in the cytosol. Lysophospholipase L2 (2-acylglycerophosphotidate, n-C16:0) (EC 3.1.1.5), encoded by BLR50_RS05410.
- 2-hexadec-9-enoyl-sn-glycerol 3-phosphate + H2O -> Glycerol 3-phosphate + 2 H+ + Hexadecenoate (n-C16:1) in the cytosol. Lysophospholipase L2 (2-acylglycerophosphotidate, n-C16:1) (EC 3.1.1.5), encoded by BLR50_RS05410.
- 2-octadecanoyl-sn-glycerol 3-phosphate + H2O -> Glycerol 3-phosphate + 2 H+ + octadecanoate (n-C18:0) in the cytosol. Lysophospholipase L2 (2-acylglycerophosphotidate, n-C18:0) (EC 3.1.1.5), encoded by BLR50_RS05410.
- 2-octadec-11-enoyl-sn-glycerol 3-phosphate + H2O -> Glycerol 3-phosphate + 2 H+ + octadecenoate (n-C18:1) in the cytosol. Lysophospholipase L2 (2-acylglycerophosphotidate, n-C18:1) (EC 3.1.1.5), encoded by BLR50_RS05410.
- 2-Acyl-sn-glycero-3-phosphoethanolamine (n-C12:0) + H2O -> laurate + sn-Glycero-3-phosphoethanolamine + H+ in the cytosol. Lysophospholipase L2 (2-acylglycerophosphoethanolamine, n-C12:0) (EC 3.1.1.5), encoded by BLR50_RS05410.
- 2-Acyl-sn-glycero-3-phosphoethanolamine (n-C14:0) + H2O -> sn-Glycero-3-phosphoethanolamine + H+ + tetradecanoate (n-C14:0) in the cytosol. Lysophospholipase L2 (2-acylglycerophosphoethanolamine, n-C14:0) (EC 3.1.1.5), encoded by BLR50_RS05410.
- 2-Acyl-sn-glycero-3-phosphoethanolamine (n-C14:1) + H2O -> sn-Glycero-3-phosphoethanolamine + H+ + tetradecenoate (n-C14:1) in the cytosol. Lysophospholipase L2 (2-acylglycerophosphoethanolamine, n-C14:1) (EC 3.1.1.5), encoded by BLR50_RS05410.
- 2-Acyl-sn-glycero-3-phosphoethanolamine (n-C16:0) + H2O -> sn-Glycero-3-phosphoethanolamine + H+ + Hexadecanoate (n-C16:0) in the cytosol. Lysophospholipase L2 (2-acylglycerophosphoethanolamine, n-C16:0) (EC 3.1.1.5), encoded by BLR50_RS05410.
- 2-Acyl-sn-glycero-3-phosphoethanolamine (n-C16:1) + H2O -> sn-Glycero-3-phosphoethanolamine + H+ + Hexadecenoate (n-C16:1) in the cytosol. Lysophospholipase L2 (2-acylglycerophosphoethanolamine, n-C16:1) (EC 3.1.1.5), encoded by BLR50_RS05410.
- 2-Acyl-sn-glycero-3-phosphoethanolamine (n-C18:0) + H2O -> sn-Glycero-3-phosphoethanolamine + H+ + octadecanoate (n-C18:0) in the cytosol. Lysophospholipase L2 (2-acylglycerophosphoethanolamine, n-C18:0) (EC 3.1.1.5), encoded by BLR50_RS05410.
- 2-Acyl-sn-glycero-3-phosphoethanolamine (n-C18:1) + H2O -> sn-Glycero-3-phosphoethanolamine + H+ + octadecenoate (n-C18:1) in the cytosol. Lysophospholipase L2 (2-acylglycerophosphoethanolamine, n-C18:1) (EC 3.1.1.5), encoded by BLR50_RS05410.
- 2-Acyl-sn-glycero-3-phosphoglycerol (n-C12:0) + H2O -> laurate + Glycerophosphoglycerol + H+ in the cytosol. Lysophospholipase L2 (2-acylglycerophosphoglycerol, n-C12:0) (EC 3.1.1.5), encoded by BLR50_RS05410.
- 2-Acyl-sn-glycero-3-phosphoglycerol (n-C14:0) + H2O -> Glycerophosphoglycerol + H+ + tetradecanoate (n-C14:0) in the cytosol. Lysophospholipase L2 (2-acylglycerophosphoglycerol, n-C14:0) (EC 3.1.1.5), encoded by BLR50_RS05410.
- 2-Acyl-sn-glycero-3-phosphoglycerol (n-C14:1) + H2O -> Glycerophosphoglycerol + H+ + tetradecenoate (n-C14:1) in the cytosol. Lysophospholipase L2 (2-acylglycerophosphoglycerol, n-C14:1) (EC 3.1.1.5), encoded by BLR50_RS05410.
- 2-Acyl-sn-glycero-3-phosphoglycerol (n-C16:0) + H2O -> Glycerophosphoglycerol + H+ + Hexadecanoate (n-C16:0) in the cytosol. Lysophospholipase L2 (2-acylglycerophosphoglycerol, n-C16:0) (EC 3.1.1.5), encoded by BLR50_RS05410.
- 2-Acyl-sn-glycero-3-phosphoglycerol (n-C16:1) + H2O -> Glycerophosphoglycerol + H+ + Hexadecenoate (n-C16:1) in the cytosol. Lysophospholipase L2 (2-acylglycerophosphoglycerol, n-C16:1) (EC 3.1.1.5), encoded by BLR50_RS05410.
- 2-Acyl-sn-glycero-3-phosphoglycerol (n-C18:0) + H2O -> Glycerophosphoglycerol + H+ + octadecanoate (n-C18:0) in the cytosol. Lysophospholipase L2 (2-acylglycerophosphoglycerol, n-C18:0) (EC 3.1.1.5), encoded by BLR50_RS05410.
- 2-Acyl-sn-glycero-3-phosphoglycerol (n-C18:1) + H2O -> Glycerophosphoglycerol + H+ + octadecenoate (n-C18:1) in the cytosol. Lysophospholipase L2 (2-acylglycerophosphoglycerol, n-C18:1) (EC 3.1.1.5), encoded by BLR50_RS05410.

Subsystem: Glycerophospholipid metabolism